Creatine biosynthesis in Aspergillus thermomutatus

Class: Amine and polyamine biosynthesis. Proteins placed by automatic annotation (unreviewed entries).

Other members. Genes: CDV56_108970 (A0A397HPK6)
